L-proline biosynthesis in Croceibacterium xixiisoli

Class: Amino-acid biosynthesis. Proteins placed by automatic annotation (unreviewed entries).

Sub-pathway: L-glutamate 5-semialdehyde from L-glutamate
Step 1 of 2: glutamate 5-kinase (EC 2.7.2.11). Genes: proB (GRI97_04320, A0A6I4TSQ9)
  L-glutamate + ATP = L-glutamyl 5-phosphate + ADP [RHEA:14877]
Step 2 of 2: glutamate-5-semialdehyde dehydrogenase (EC 1.2.1.41). Genes: proA (GRI97_00160, A0A6I4TS14)
  L-glutamate 5-semialdehyde + phosphate + NADP(+) = L-glutamyl 5-phosphate + NADPH + H(+) [RHEA:19541]

Sub-pathway: L-proline from L-glutamate 5-semialdehyde
Step 1 of 1: pyrroline-5-carboxylate reductase (EC 1.5.1.2). Genes: proC (GRI97_04295, A0A6I4TQP8)
  L-proline + NAD(+) = (S)-1-pyrroline-5-carboxylate + NADH + 2 H(+) [RHEA:14105]
  L-proline + NADP(+) = (S)-1-pyrroline-5-carboxylate + NADPH + 2 H(+) [RHEA:14109]
